D-alanine biosynthesis in Candidatus Enterococcus testudinis

Class: Amino-acid biosynthesis. Proteins placed by automatic annotation (unreviewed entries).

Sub-pathway: D-alanine from L-alanine
Step 1 of 1: alanine racemase (EC 5.1.1.1). Genes: A5886_002762 (A0A242A9N7)
  L-alanine = D-alanine [RHEA:20249]
